Pyruvate fermentation in Dorea formicigenerans

Class: Fermentation. Proteins placed by automatic annotation (unreviewed entries).

Sub-pathway: formate from pyruvate
Step 1 of 1: formate C-acetyltransferase (EC 2.3.1.54). Genes: pflB (DXB12_01020, A0A3E4F9W9)
  formate + acetyl-CoA = pyruvate + CoA [RHEA:11844]
